L-leucine biosynthesis in Acidiplasma aeolicum

Class: Amino-acid biosynthesis. Proteins placed by automatic annotation (unreviewed entries).

Sub-pathway: L-leucine from 3-methyl-2-oxobutanoate
Step 2 of 4: 3-isopropylmalate dehydratase (EC 4.2.1.33). Genes: leuD (AOG54_02920, A0A0P9DA51), leuC (AOG54_02915, A0A0P9GYD9)
  (2R,3S)-3-isopropylmalate = (2S)-2-isopropylmalate [RHEA:32287]
